Multi-process regulation > Rop-GTPase regulatory system > RopGEF guanine nucleotide exchange factor activities
Solanum tuberosum, MapMan bin assignment (PLAZA 5.0)

Identifier: 27.4.3
Parent bin: Multi-process regulation > Rop-GTPase regulatory system
Child terms with annotated genes: Multi-process regulation > Rop-GTPase regulatory system > RopGEF guanine nucleotide exchange factor activities > exchange factor (PRONE) (12)

Multi-process regulation > Rop-GTPase regulatory system > RopGEF guanine nucleotide exchange factor activities > exchange factor (PRONE) (12):
LOC102596759, LOC102599896, LOC102586885, PGSC0003DMG400015634, LOC102599399, LOC102600720, LOC102594609, LOC102594227, PGSC0003DMG400046768, LOC102590614, LOC102602322, LOC102584199
